# Vitamin B6 metabolism - Qiania dongpingensis
KEGG pathway qdo00750
Organism: Qiania dongpingensis (Prokaryotes > Bacteria > Clostridia > Qiania)
Genes are placed on KEGG's reference pathway by orthology. The organism may not use every step.
Class: Metabolism > Metabolism of cofactors and vitamins

Reactions
  2-Oxo-3-hydroxy-4-phosphobutanoate <=> O-Phospho-4-hydroxy-L-threonine. O-Phospho-4-hydroxy-L-threonine + 2-Oxoglutarate <=> 2-Oxo-3-hydroxy-4-phosphobutanoate + L-Glutamate (R05085, EC 2.6.1.52). Catalysed by phosphoserine aminotransferase: serC (H9Q78_07305).
  O-Phospho-4-hydroxy-L-threonine => 4-Hydroxy-L-threonine. O-Phospho-4-hydroxy-L-threonine + H2O <=> 4-Hydroxy-L-threonine + Orthophosphate (R05086, EC 4.2.3.1). Catalysed by threonine synthase: thrC (H9Q78_00255), H9Q78_03905, H9Q78_06250.
  Pyridoxal => Pyridoxal phosphate. ATP + Pyridoxal <=> ADP + Pyridoxal phosphate (R00174, EC 2.7.1.35). Catalysed by pyridoxine kinase: H9Q78_03145.
  Pyridoxine => Pyridoxine phosphate. ATP + Pyridoxine <=> ADP + Pyridoxine phosphate (R01909, EC 2.7.1.35). Catalysed by pyridoxine kinase: H9Q78_03145.
  Pyridoxamine => Pyridoxamine phosphate. ATP + Pyridoxamine <=> ADP + Pyridoxamine phosphate (R02493, EC 2.7.1.35). Catalysed by pyridoxine kinase: H9Q78_03145.
